Pathway: Chloroalkane and chloroalkene degradation - Obesumbacterium proteus
KEGG pathway opo00625
Organism: Obesumbacterium proteus (Prokaryotes > Bacteria > Enterobacteria > Obesumbacterium)
Derived from the reference map by orthology, which does not show that the pathway is active here.
Class: Metabolism > Xenobiotics biodegradation and metabolism

[Reactions]
  Chloroacetaldehyde => Chloroacetic acid. Chloroacetaldehyde + NAD+ + H2O <=> Chloroacetic acid + NADH + H+ (R05286, EC 1.2.1.3). Catalysed by aldehyde dehydrogenase (NAD+): DSM2777_00145.
  trans-3-Chloro-2-propene-1-ol => trans-3-Chloroallyl aldehyde. trans-3-Chloro-2-propene-1-ol + NAD+ <=> trans-3-Chloroallyl aldehyde + NADH + H+ (R05233, EC 1.1.1.1). Catalysed by S-(hydroxymethyl)glutathione dehydrogenase / alcohol dehydrogenase: DSM2777_12720; acetaldehyde dehydrogenase / alcohol dehydrogenase: DSM2777_17350; alcohol dehydrogenase: DSM2777_07930, DSM2777_11430.
  trans-3-Chloroallyl aldehyde => trans-3-Chloroacrylic acid. trans-3-Chloroallyl aldehyde + H2O <=> trans-3-Chloroacrylic acid + 2 H+ (R05237, EC 1.2.1.3). Catalysed by aldehyde dehydrogenase (NAD+): DSM2777_00145.
  cis-3-Chloro-2-propene-1-ol => cis-3-Chloroallyl aldehyde. cis-3-Chloro-2-propene-1-ol + NAD+ <=> cis-3-Chloroallyl aldehyde + NADH + H+ (R05234, EC 1.1.1.1). Catalysed by S-(hydroxymethyl)glutathione dehydrogenase / alcohol dehydrogenase: DSM2777_12720; acetaldehyde dehydrogenase / alcohol dehydrogenase: DSM2777_17350; alcohol dehydrogenase: DSM2777_07930, DSM2777_11430.
  cis-3-Chloroallyl aldehyde => cis-3-Chloroacrylic acid. cis-3-Chloroallyl aldehyde + H2O <=> cis-3-Chloroacrylic acid + 2 H+ (R05238, EC 1.2.1.3). Catalysed by aldehyde dehydrogenase (NAD+): DSM2777_00145.
